# Pyrimidine metabolism - Streptomyces hundungensis
KEGG pathway shun00240
Organism: Streptomyces hundungensis (Prokaryotes > Bacteria > Actinomycetota > Streptomyces)
Projected from a reference pathway through KEGG orthologs, so not all of it need apply to this organism.
Class: Metabolism > Nucleotide metabolism

Pyrimidine deoxyribonucleotide biosynthesis, UDP => dTTP (module M00938, complete in this genome):
Step 1: UDP => dUDP. dUDP + Thioredoxin disulfide + H2O <=> Thioredoxin + UDP (R02018, EC 1.17.4.1). Catalysed by ribonucleoside-diphosphate reductase alpha chain: nrdJ (DWB77_02038), nrdZ (DWB77_02676); ribonucleoside-diphosphate reductase beta chain: nrdB (DWB77_02677).
Step 2: dUDP <=> dUTP. ATP + dUDP <=> ADP + dUTP (R02331, EC 2.7.4.6). Catalysed by nucleoside-diphosphate kinase: ndkA (DWB77_05086).
Step 3: dUTP => dUMP. dUTP + H2O <=> dUMP + Diphosphate (R02100, EC 3.6.1.23). Catalysed by dUTP diphosphatase: dut (DWB77_01976).
Step 4: dUMP => dTMP. dUMP + 5,10-Methylenetetrahydrofolate <=> Dihydrofolate + dTMP (R02101, EC 2.1.1.45). Catalysed by thymidylate synthase: thyA (DWB77_06851). Alternatively: 5,10-Methylenetetrahydrofolate + dUMP + NADPH + H+ <=> Tetrahydrofolate + dTMP + NADP+ (R06613, EC 2.1.1.148). Catalysed by thymidylate synthase (FAD): thyX (DWB77_02087).
Step 5: dTMP => dTDP. ATP + dTMP <=> ADP + dTDP (R02094, EC 2.7.4.9). Catalysed by dTMP kinase: tmk_1 (DWB77_01915), tmk_2 (DWB77_04233).
Step 6: dTDP <=> dTTP. ATP + dTDP <=> ADP + dTTP (R02093, EC 2.7.4.6). Catalysed by nucleoside-diphosphate kinase: ndkA.

Pyrimidine ribonucleotide biosynthesis, UMP => UDP/UTP,CDP/CTP (module M00052, complete in this genome):
Step 1: UMP <=> UDP. ATP + UMP <=> ADP + UDP (R00158, EC 2.7.4.22). Catalysed by uridylate kinase: pyrH (DWB77_02268).
Step 2: UDP <=> UTP. ATP + UDP <=> ADP + UTP (R00156, EC 2.7.4.6). Catalysed by nucleoside-diphosphate kinase: ndkA.
Step 3: UTP => CTP. ATP + UTP + Ammonia <=> ADP + Orthophosphate + CTP (R00571, EC 6.3.4.2). Catalysed by CTP synthase: pyrG (DWB77_05953). Alternatively: ATP + UTP + L-Glutamine + H2O <=> ADP + Orthophosphate + CTP + L-Glutamate (R00573, EC 6.3.4.2). Catalysed by CTP synthase: pyrG.
Step 4: CTP <=> CDP. ATP + CDP <=> ADP + CTP (R00570, EC 2.7.4.6). Catalysed by nucleoside-diphosphate kinase: ndkA.

Deoxyribonucleotide biosynthesis, ADP/GDP/CDP/UDP => dATP/dGTP/dCTP/dUTP (module M00053, complete in this genome):
Step 1: ADP => dADP. dADP + Thioredoxin disulfide + H2O <=> Thioredoxin + ADP (R02017, EC 1.17.4.1). Catalysed by ribonucleoside-diphosphate reductase alpha chain: nrdJ, nrdZ; ribonucleoside-diphosphate reductase beta chain: nrdB.
Step 2: dADP => dATP. ATP + dADP <=> ADP + dATP (R01137, EC 2.7.4.6). Catalysed by nucleoside-diphosphate kinase: ndkA.
Step 3: New starting compound: GDP => dGDP. dGDP + Thioredoxin disulfide + H2O <=> GDP + Thioredoxin (R02019, EC 1.17.4.1). Catalysed by ribonucleoside-diphosphate reductase alpha chain: nrdJ, nrdZ; ribonucleoside-diphosphate reductase beta chain: nrdB.
Step 4: dGDP => dGTP. ATP + dGDP <=> ADP + dGTP (R01857, EC 2.7.4.6). Catalysed by nucleoside-diphosphate kinase: ndkA.
Step 5: New starting compound: CDP => dCDP. dCDP + Thioredoxin disulfide + H2O <=> Thioredoxin + CDP (R02024, EC 1.17.4.1). Catalysed by ribonucleoside-diphosphate reductase alpha chain: nrdJ, nrdZ; ribonucleoside-diphosphate reductase beta chain: nrdB.
Step 6: dCDP <=> dCTP. ATP + dCDP <=> ADP + dCTP (R02326, EC 2.7.4.6). Catalysed by nucleoside-diphosphate kinase: ndkA.
Step 7: New starting compound: UDP => dUDP. Reaction R02018 (nrdJ, nrdZ, nrdB), as in step 1 of module M00938.
Step 8: dUDP <=> dUTP. Reaction R02331 (ndkA), as in step 2 of module M00938.

De novo pyrimidine biosynthesis, glutamine (+ PRPP) => UMP (module M00051, partly present):
Step 1: L-Glutamine => Carbamoyl phosphate. 2 ATP + L-Glutamine + HCO3- + H2O <=> 2 ADP + Orthophosphate + L-Glutamate + Carbamoyl phosphate (R00575, EC 6.3.5.5). Catalysed by carbamoyl-phosphate synthase large subunit: DWB77_00041, carB (DWB77_06274); carbamoyl-phosphate synthase small subunit: carA (DWB77_06273).
Step 2: Carbamoyl phosphate => N-Carbamoyl-L-aspartate. Carbamoyl phosphate + L-Aspartate <=> Orthophosphate + N-Carbamoyl-L-aspartate (R01397, EC 2.1.3.2). Catalysed by aspartate carbamoyltransferase catalytic subunit: pyrB (DWB77_06270).
Step 3: N-Carbamoyl-L-aspartate <=> (S)-Dihydroorotate. (S)-Dihydroorotate + H2O <=> N-Carbamoyl-L-aspartate (R01993, EC 3.5.2.3). Catalysed by dihydroorotase: pyrC (DWB77_06271).
Step 4: (S)-Dihydroorotate <=> Orotate. (S)-Dihydroorotate + Quinone <=> Orotate + Hydroquinone (R01868, EC 1.3.5.2). Catalysed by dihydroorotate dehydrogenase: pyrD (DWB77_06275).
Step 5: Orotate + 5-Phospho-alpha-D-ribose 1-diphosphate <=> Orotidine 5'-phosphate. Orotidine 5'-phosphate + Diphosphate <=> Orotate + 5-Phospho-alpha-D-ribose 1-diphosphate (R01870, EC 2.4.2.10). Catalysed by orotate phosphoribosyltransferase: pyrE_1 (DWB77_04134).
Step 6: Orotidine 5'-phosphate => UMP. Orotidine 5'-phosphate <=> UMP + CO2 (R00965, EC 4.1.1.23). Catalysed by orotidine-5'-phosphate decarboxylase: pyrF (DWB77_06276).

Pyrimidine degradation, uracil => beta-alanine, thymine => 3-aminoisobutanoate (module M00046, partly present):
Step 1: Uracil <=> 5,6-Dihydrouracil. Reaction R00978 or R00977. No gene is listed for this step.
Step 2: 5,6-Dihydrouracil <=> 3-Ureidopropionate. 5,6-Dihydrouracil + H2O <=> 3-Ureidopropionate (R02269, EC 3.5.2.2). Catalysed by dihydropyrimidinase: DWB77_01636.
Step 3: 3-Ureidopropionate => beta-Alanine. 3-Ureidopropionate + H2O <=> beta-Alanine + CO2 + Ammonia (R00905, EC 3.5.1.6). Catalysed by beta-ureidopropionase: DWB77_01638; beta-ureidopropionase / N-carbamoyl-L-amino-acid hydrolase: amaB (DWB77_04604).
Step 4: New starting compound: Thymine <=> (R)-5,6-Dihydrothymine. Reaction R01415 or R11026. No gene is listed for this step.
Step 5: (R)-5,6-Dihydrothymine <=> (R)-3-Ureidoisobutyrate. (R)-5,6-Dihydrothymine + H2O <=> (R)-3-Ureidoisobutyrate (R03055, EC 3.5.2.2). Catalysed by dihydropyrimidinase: DWB77_01636.
Step 6: (R)-3-Ureidoisobutyrate => (R)-3-Amino-2-methylpropanoate. (R)-3-Ureidoisobutyrate + H2O <=> (R)-3-Amino-2-methylpropanoate + CO2 + Ammonia (R04666, EC 3.5.1.6). Catalysed by beta-ureidopropionase: DWB77_01638; beta-ureidopropionase / N-carbamoyl-L-amino-acid hydrolase: amaB.

Further reactions:
3-Oxopropanoate => 3-Hydroxypropanoate. 3-Hydroxypropanoate + NADP+ <=> 3-Oxopropanoate + NADPH + H+ (R09289, EC 1.1.1.-). Catalysed by 3-hydroxypropanoate dehydrogenase: rutE (DWB77_02899).
Uracil => UMP. UMP + Diphosphate <=> Uracil + 5-Phospho-alpha-D-ribose 1-diphosphate (R00966, EC 2.4.2.9). Catalysed by uracil phosphoribosyltransferase: upp (DWB77_03764); pyrimidine operon attenuation protein / uracil phosphoribosyltransferase: pyrR (DWB77_06269).
UMP => Uridine. UMP + H2O <=> Uridine + Orthophosphate (R00963, EC 3.1.3.5). Catalysed by 5'-nucleotidase: yhcR_1 (DWB77_03665), yhcR_2 (DWB77_06921); 5'-nucleotidase: nagD (DWB77_04848).
Uridine => UMP. ATP + Uridine <=> ADP + UMP (R00964, EC 2.7.1.48). Catalysed by uridine kinase: udk_2 (DWB77_03009).
Uracil <=> Pseudouridine 5'-phosphate. Uracil + D-Ribose 5-phosphate <=> Pseudouridine 5'-phosphate + H2O (R01055, EC 4.2.1.70). Catalysed by pseudouridylate synthase: psuG (DWB77_05773).
Uridine => UMP. UTP + Uridine <=> UDP + UMP (R00967). Catalysed by uridine kinase: udk_2.
Uridine => UMP. GTP + Uridine <=> GDP + UMP (R00968, EC 2.7.1.48). Catalysed by uridine kinase: udk_2.
Uridine => UMP. ITP + Uridine <=> IDP + UMP (R00970). Catalysed by uridine kinase: udk_2.
Uridine => UMP. dGTP + Uridine <=> dGDP + UMP (R01880). Catalysed by uridine kinase: udk_2.
Uridine => UMP. dTTP + Uridine <=> dTDP + UMP (R02097). Catalysed by uridine kinase: udk_2.
Uridine => UMP. dCTP + Uridine <=> dCDP + UMP (R02327). Catalysed by uridine kinase: udk_2.
Uridine => UMP. dUTP + Uridine <=> dUDP + UMP (R02332). Catalysed by uridine kinase: udk_2.
dUMP => dUDP. ATP + dUMP <=> ADP + dUDP (R02098, EC 2.7.4.9). Catalysed by dTMP kinase: tmk_1, tmk_2.
dUMP => Deoxyuridine. dUMP + H2O <=> Deoxyuridine + Orthophosphate (R02102, EC 3.1.3.5). Catalysed by 5'-nucleotidase: yhcR_1, yhcR_2; 5'-nucleotidase: nagD.
Deoxyuridine => dUMP. ATP + Deoxyuridine <=> ADP + dUMP (R02099, EC 2.7.1.21). Catalysed by thymidine kinase: tdk (DWB77_01992).
Deoxyuridine <=> Uracil. Deoxyuridine + Orthophosphate <=> Uracil + 2-Deoxy-D-ribose 1-phosphate (R02484, EC 2.4.2.4). Catalysed by thymidine phosphorylase: deoA (DWB77_03030).
dTMP => Thymidine. dTMP + H2O <=> Thymidine + Orthophosphate (R01569, EC 3.1.3.5). Catalysed by 5'-nucleotidase: yhcR_1, yhcR_2; 5'-nucleotidase: nagD.
Thymidine => dTMP. ATP + Thymidine <=> ADP + dTMP (R01567, EC 2.7.1.21). Catalysed by thymidine kinase: tdk.
Thymidine <=> Thymine + 2-Deoxy-D-ribose 1-phosphate. Thymidine + Orthophosphate <=> Thymine + 2-Deoxy-D-ribose 1-phosphate (R01570, EC 2.4.2.4). Catalysed by thymidine phosphorylase: deoA.
dTTP => dTMP. dTTP + H2O <=> dTMP + Diphosphate (R11323, EC 3.6.1.-). Catalysed by nucleoside triphosphate pyrophosphatase: DWB77_02992.
UTP => UMP. UTP + H2O <=> UMP + Diphosphate (R00662, EC 3.6.1.-). Catalysed by nucleoside triphosphate pyrophosphatase: DWB77_02992.
CTP => CMP. CTP + H2O <=> CMP + Diphosphate (R00515, EC 3.6.1.-). Catalysed by nucleoside triphosphate pyrophosphatase: DWB77_02992.
Cytosine => Uracil. Cytosine + H2O <=> Uracil + Ammonia (R00974, EC 3.5.4.1). Catalysed by cytosine/creatinine deaminase: atzC (DWB77_03252); cytosine/creatinine deaminase: tadA_2 (DWB77_06935).
Cytidine => CMP. ATP + Cytidine <=> ADP + CMP (R00513, EC 2.7.1.48). Catalysed by uridine kinase: udk_2.
CMP => Cytidine. CMP + H2O <=> Cytidine + Orthophosphate (R00511, EC 3.1.3.5). Catalysed by 5'-nucleotidase: yhcR_1, yhcR_2; 5'-nucleotidase: nagD.
Cytidine => CMP. UTP + Cytidine <=> UDP + CMP (R00516). Catalysed by uridine kinase: udk_2.
CMP <=> CDP. ATP + CMP <=> ADP + CDP (R00512, EC 2.7.4.25). Catalysed by CMP/dCMP kinase: cmk (DWB77_05971).
dCMP => Deoxycytidine. dCMP + H2O <=> Deoxycytidine + Orthophosphate (R01664, EC 3.1.3.5). Catalysed by 5'-nucleotidase: yhcR_1, yhcR_2; 5'-nucleotidase: nagD.
dCMP <=> dCDP. ATP + dCMP <=> ADP + dCDP (R01665, EC 2.7.4.25). Catalysed by CMP/dCMP kinase: cmk.
2'-Deoxy-5-hydroxymethylcytidine-5'-diphosphate => 2'-Deoxy-5-hydroxymethylcytidine-5'-triphosphate. 2'-Deoxy-5-hydroxymethylcytidine-5'-diphosphate + ATP <=> 2'-Deoxy-5-hydroxymethylcytidine-5'-triphosphate + ADP (R00139, EC 2.7.4.6). Catalysed by nucleoside-diphosphate kinase: ndkA.
Deoxycytidine => Deoxyuridine. Deoxycytidine + H2O <=> Deoxyuridine + Ammonia (R02485, EC 3.5.4.5). Catalysed by cytidine deaminase: cdd (DWB77_03031), bsr (DWB77_07021).
dCTP => dUTP. dCTP + H2O <=> dUTP + Ammonia (R02325, EC 3.5.4.13). Catalysed by dCTP deaminase: dcd (DWB77_04110).
Cytidine => CMP. GTP + Cytidine <=> GDP + CMP (R00517, EC 2.7.1.48). Catalysed by uridine kinase: udk_2.
Cytidine => CMP. dATP + Cytidine <=> dADP + CMP (R01548). Catalysed by uridine kinase: udk_2.
Cytidine => Uridine. Cytidine + H2O <=> Uridine + Ammonia (R01878, EC 3.5.4.5). Catalysed by cytidine deaminase: cdd, bsr.
Cytidine => CMP. dGTP + Cytidine <=> dGDP + CMP (R02091). Catalysed by uridine kinase: udk_2.
Cytidine => CMP. dCTP + Cytidine <=> dCDP + CMP (R02371). Catalysed by uridine kinase: udk_2.
Cytidine => CMP. dUTP + Cytidine <=> dUDP + CMP (R02372). Catalysed by uridine kinase: udk_2.
5-Methylcytosine => Thymine. 5-Methylcytosine + H2O <=> Thymine + Ammonia (R01411, EC 3.5.4.1). Catalysed by cytosine/creatinine deaminase: atzC; cytosine/creatinine deaminase: tadA_2.
2',3'-Cyclic UMP => 3'-UMP. 2',3'-Cyclic UMP + H2O <=> 3'-UMP (R03538, EC 3.1.4.16). Catalysed by 2',3'-cyclic-nucleotide 2'-phosphodiesterase / 3'-nucleotidase: cpdB (DWB77_05730).
3'-UMP => Uridine. 3'-UMP + H2O <=> Uridine + Orthophosphate (R01877, EC 3.1.3.6). Catalysed by 2',3'-cyclic-nucleotide 2'-phosphodiesterase / 3'-nucleotidase: cpdB.
2',3'-Cyclic CMP => 3'-CMP. 2',3'-Cyclic CMP + H2O <=> 3'-CMP (R03929, EC 3.1.4.16). Catalysed by 2',3'-cyclic-nucleotide 2'-phosphodiesterase / 3'-nucleotidase: cpdB.
3'-CMP => Cytidine. 3'-CMP + H2O <=> Cytidine + Orthophosphate (R02370, EC 3.1.3.6). Catalysed by 2',3'-cyclic-nucleotide 2'-phosphodiesterase / 3'-nucleotidase: cpdB.

Modules complete in this genome:
Pyrimidine ribonucleotide biosynthesis, UMP => UDP/UTP,CDP/CTP (M00052)
Deoxyribonucleotide biosynthesis, ADP/GDP/CDP/UDP => dATP/dGTP/dCTP/dUTP (M00053)
Pyrimidine deoxyribonucleotide biosynthesis, UDP => dTTP (M00938)
